IMP biosynthesis via de novo pathway in Sclerotinia borealis F-4128

Class: Purine metabolism. Proteins placed by automatic annotation (unreviewed entries).

Sub-pathway: 5-amino-1-(5-phospho-D-ribosyl)imidazole from N(2)-formyl-N(1)-(5-phospho-D-ribosyl)glycinamide
Step 1 of 2: phosphoribosylformylglycinamidine synthase (EC 6.3.5.3). Genes: SBOR_4588 (W9CKJ0)
  N(2)-formyl-N(1)-(5-phospho-beta-D-ribosyl)glycinamide + L-glutamine + ATP + H2O = 2-formamido-N(1)-(5-O-phospho-beta-D-ribosyl)acetamidine + L-glutamate + ADP + phosphate + H(+) [RHEA:17129]
Step 2 of 2: phosphoribosylformylglycinamidine cyclo-ligase (EC 6.3.3.1); phosphoribosylamine--glycine ligase (EC 6.3.4.13). Genes: SBOR_0303 (W9CXF1)
  2-formamido-N(1)-(5-O-phospho-beta-D-ribosyl)acetamidine + ATP = 5-amino-1-(5-phospho-beta-D-ribosyl)imidazole + ADP + phosphate + H(+) [RHEA:23032]
  5-phospho-beta-D-ribosylamine + glycine + ATP = N(1)-(5-phospho-beta-D-ribosyl)glycinamide + ADP + phosphate + H(+) [RHEA:17453]

Sub-pathway: 5-amino-1-(5-phospho-D-ribosyl)imidazole-4-carboxylate from 5-amino-1-(5-phospho-D-ribosyl)imidazole (carboxylase route)
Step 1 of 1: phosphoribosylaminoimidazole carboxylase (EC 4.1.1.21). Genes: SBOR_4965 (W9CFL0)
  5-amino-1-(5-phospho-D-ribosyl)imidazole-4-carboxylate + H(+) = 5-amino-1-(5-phospho-beta-D-ribosyl)imidazole + CO2 [RHEA:10792]

Sub-pathway: 5-amino-1-(5-phospho-D-ribosyl)imidazole-4-carboxamide from 5-amino-1-(5-phospho-D-ribosyl)imidazole-4-carboxylate
Step 2 of 2: adenylosuccinate lyase (EC 4.3.2.2). Genes: SBOR_4544 (W9CK95)
  (2S)-2-[5-amino-1-(5-phospho-beta-D-ribosyl)imidazole-4-carboxamido]succinate = 5-amino-1-(5-phospho-beta-D-ribosyl)imidazole-4-carboxamide + fumarate [RHEA:23920]
  N(6)-(1,2-dicarboxyethyl)-AMP = fumarate + AMP [RHEA:16853]

Sub-pathway: IMP from 5-formamido-1-(5-phospho-D-ribosyl)imidazole-4-carboxamide
Step 1 of 1: IMP cyclohydrolase (EC 3.5.4.10); phosphoribosylaminoimidazolecarboxamide formyltransferase (EC 2.1.2.3). Genes: SBOR_0750 (W9CQ21)
  IMP + H2O = 5-formamido-1-(5-phospho-D-ribosyl)imidazole-4-carboxamide [RHEA:18445]
  (6R)-10-formyltetrahydrofolate + 5-amino-1-(5-phospho-beta-D-ribosyl)imidazole-4-carboxamide = 5-formamido-1-(5-phospho-D-ribosyl)imidazole-4-carboxamide + (6S)-5,6,7,8-tetrahydrofolate [RHEA:22192]

Not placed at a step:
Other members. Genes: SBOR_10158 (W9C183), SBOR_2984 (W9CIM7)
